Protein biosynthesis > organelle machinery > mitochondrial ribosome > mitochondrial ribosome-associated proteins > ribosome biogenesis GTPase (SIN2)
Physcomitrium patens, MapMan bin assignment (PLAZA 5.0)

Identifier: 17.7.1.3.3
Parent bin: Protein biosynthesis > organelle machinery > mitochondrial ribosome > mitochondrial ribosome-associated proteins

Genes assigned to this bin (1):
- LOC112294037 (short integuments 2, mitochondrial)
